Organism: Solanum lycopersicum
Source: TomatoCyc table of 20230103 (computationally predicted pathway/genome database)

Reaction steps:
1. D-ribulose-1,5-bisphosphate + dioxygen => 2-phosphoglycolate + 3-phospho-D-glycerate + 2 H+ (EC 1.13.11)
   no enzyme is linked to this step in the database
2. H2O + 2-phosphoglycolate => glycolate + phosphate (EC 3.1.3.18)
   enzyme: phosphoglycolate phosphatase, encoded by Solyc04g015150.4, Solyc11g008620.2
3. glycolate + dioxygen => glyoxylate + hydrogen peroxide (EC 1.1.3.15)
   no enzyme is linked to this step in the database
4. glyoxylate + L-serine <=> hydroxypyruvate + glycine (EC 2.6.1.45)
   enzyme: serine-glyoxylate aminotransferase, encoded by Solyc12g099930.2
5. H+ + hydroxypyruvate + NADH <=> D-glycerate + NAD+ (EC 1.1.1.29)
   enzyme: glycerate dehydrogenase, encoded by Solyc08g080030.4, Solyc03g120670.3, Solyc01g162780.1, Solyc01g162770.1, Solyc01g111630.3, Solyc01g093990.3
6. D-glycerate + ATP => H+ + 3-phospho-D-glycerate + ADP (EC 2.7.1.31)
   enzyme: D-glycerate 3-kinase, encoded by Solyc03g120430.3
7. L-glutamate + glyoxylate <=> 2-oxoglutarate + glycine (EC 2.6.1.4)
   enzyme: glycine transaminase, encoded by Solyc01g007940.4, Solyc05g013380.3, Solyc12g099930.2
   follows step 3
8. L-serine + a tetrahydrofolate <=> glycine + a 5,10-methylenetetrahydrofolate + H2O (EC 2.1.2.1)
   enzyme: 5,10-methylenetetrahydrofolate:glycine hydroxymethyltransferase, encoded by Solyc01g104000.3, Solyc02g091560.3, Solyc04g076790.3, Solyc05g053810.3, Solyc08g065490.3, Solyc12g095930.2, Solyc12g098490.2
9. glycine + a tetrahydrofolate + NAD+ => a 5,10-methylenetetrahydrofolate + ammonium + CO2 + NADH (EC 1.4.1.27)
   enzyme: gcv system, encoded by Solyc02g068740.3
   follows step 4, 7

Genes (20): Solyc04g015150, Solyc11g008620, Solyc12g099930, Solyc08g080030, Solyc03g120670, Solyc01g162780, Solyc01g162770, Solyc01g111630, Solyc01g093990, Solyc03g120430, Solyc01g007940, Solyc05g013380, Solyc01g104000, Solyc02g091560, Solyc04g076790, Solyc05g053810, Solyc08g065490, Solyc12g095930, Solyc12g098490, Solyc02g068740

This is the pathway photorespiration

Identifier: PWY-181
Synonyms: C2 photorespiratory carbon oxidation cycle; PCO cycle
Pathway class: Photosynthesis
Linked pathways: glycolate -> glycolate and glyoxylate degradation II; hydrogen peroxide -> superoxide radicals degradation; 3-phospho-D-glycerate -> Calvin-Benson-Bassham cycle; D-ribulose-1,5-bisphosphate -> Calvin-Benson-Bassham cycle
Evidence in the reference record: computational

Summary (from the reference record of this pathway):
General Information: Rubisco (ribulose bisphosphate carboxylase/oxygenase) is a bifunctional enzyme that catalyzes both the carboxylation and oxygenation of D-ribulose-1,5-bisphosphate (RuBP). The carboxylation process is generally known as CO2 fixation (Calvin-Benson-Bassham cycle) whereas the oxygenation process is known as photorespiration (this pathway). Oxygenation of RuBP leads to the production of one molecule of 3-phospho-D-glycerate and one of 2-phosphoglycolate. The two substrates (O2 and CO2) are competitive with regard to rubisco, so that an increase in CO2 concentration inhibits oxygenation and vice versa. Another important factor influencing the rate of oxygenation is temperature. Photorespiration is enhanced by high temperature. The reasons for this are twofold: (i) as temperatures increase the solubility of CO2 diminishes more rapidly than that of O2 and (ii) the specificity factor (Ω) of Rubisco (which represents a measure of the relative specificity of CO2 with O2) decreases with increasing temperatures between 7°C and 35°C. Under conditions of low CO2 and high O2 concentrations, RuBP is oxidized to 3-phosphoglycerate and 2-phosphoglycolate. The latter cannot be used in the Calvin-Benson-Bassham cycle and, instead, is salvaged in the photorespiration pathway. This salvage pathway involves three types of organelles: chloroplasts, peroxisomes and mitochondria. The main features of this pathway include: (i) the conversion of two-carbon molecule, 2-phosphoglycolate, into glycine; (ii) the decarboxylation of two glycines, which generates serine, CO2 and NH3; and (iii) the conversion of the three-carbon serine into 3-phosphoglycerate, which re-enters the CO2 fixation Calvin-Benson-Bassham cycle. The first step of the pathway involves the dephosphorylation of 2-phosphoglycolate, which not only recycles Pi within the chloroplast but also prevents accumulation of 2-phosphoglycolate, a potent inhibitor of triose-P isomerase (EC 5.3.1.1). In its dephosphorylated form glycolate is exported to the cytoplasm where it is oxidized in the peroxisomes to glyoxylate. The hydrogen peroxide generated during this step is detoxified by catalases (see superoxide radicals degradation; [PMID 15012254]) in the peroxisome. Glyoxylate is then converted into glycine by two different enzymes: serine:glyoxylate aminotransferase (EC 2.6.1.45) and glutamate:glyoxylate aminotransferase (EC 2.6.1.4). The actual desired outcome is the conversion of glyoxylate into hydroxypyruvate, which is the other products of serine:glyoxylate aminotransferase (glyoxylate + L-serine ↔ hydroxypyruvate + glycine). Glycine is in fact converted into serine in the mitochondrion by glycine decarboxylase where it is extremely abundant. Glycine decarboxylase has four different subunit (P, H, T and L), which catalyze the transfer of a methylene group from glycine to tetrahydropteroyl mono-L-glutamate with the concomitant release of NH3 and CO2, and production of NADH. [Note: NH3, which is an extremely valuable resource, is efficiently refixed by glutamine synthetase (EC 6.3.1.2) in the chloroplast. Moreover, the release of CO2 during the formation of serine decreases the overall efficiency of photosynthesis.] The methylene group is then transferred to another glycine molecule to form serine by a serine hydroxylmetyltransferase (EC 2.1.2.1). Back in the peroxisome, serine is used to convert glyoxylate into hydroxypyruvate via serine:glyoxylate aminotransferase (EC 2.6.1.45) as mentioned above. The last of the peroxisome steps consists in the reduction of hydroxypyruvate into D-glycerate by an NADH-dependent hydroxypyruvate reductase. Glycerate is then redirected to the chloroplast where it is phosphorylated to 3-phospho-D-glycerate and reenters the Calvin cycle. The outcome of photorespiration is loss of CO2 and energy in photosynthetic cells. The biological function of photorespiration is not clear. One possibility is that photorespiration is necessary under conditions of high light intensity and low CO2 concentration (i.e. when stomata is closed under water stress) to dissipate excess ATP and reducing power from the photosynthesis light reactions, thus to prevent damage to the photosynthetic apparatus.
